Aromatic Compound degradation in Sediminibacillus halophilus CGMCC 1 6199
Subsystem of EMBL GEMs Sediminibacillus halophilus CGMCC 1 6199, a genome-scale metabolic model of Sediminibacillus halophilus CGMCC 1 6199. It holds 3 reactions and 2 genes.
The model file names no subsystems; reactions are grouped by the subsystem or pathway that their identifiers have in BiGG, VMH, KEGG or MetaCyc, so a group may be only a fragment of its pathway.

1. Benzyl alcohol dehydrogenase (BZALDH), EC 1.1.1.90
   Nicotinamide adenine dinucleotide + Benzyl alcohol <-> H+ + Nicotinamide adenine dinucleotide - reduced + Benzaldehyde  (cytosol)
   Genes: WP_074598061.1

2. Benzaldehyde dehydrogenase (BZDH), EC 1.2.1.29
   H2O + Nicotinamide adenine dinucleotide + Benzaldehyde -> 2 H+ + Nicotinamide adenine dinucleotide - reduced + Benzoate  (cytosol)
   Genes: WP_074600442.1

3. VNDH 2 (VNDH_2), EC 1.2.1.64
   H2O + Nicotinamide adenine dinucleotide + 4-Hydroxybenzaldehyde -> 4-Hydroxybenzoate + 2 H+ + Nicotinamide adenine dinucleotide - reduced  (cytosol)
   Genes: WP_074600442.1

Genes: WP_074598061.1, WP_074600442.1